Pathway: Pyruvate metabolism - Argentina anserina (silverweed cinquefoil)
KEGG pathway aans00620
Organism: Argentina anserina (silverweed cinquefoil) (Eukaryotes > Plants > Eudicots > Rose family)
The steps and any description are KEGG's general ones. This genome's genes are matched to them by orthology.
Only part of this genome's gene assignments is listed here.
Class: Metabolism > Carbohydrate metabolism

[C4-dicarboxylic acid cycle, NADP - malic enzyme type (module M00172, complete in this genome)]
Step 1: Phosphoenolpyruvate => Oxaloacetate. Reaction R00345.
Step 2: Oxaloacetate <=> (S)-Malate. (S)-Malate + NADP+ <=> Oxaloacetate + NADPH + H+ (R00343, EC 1.1.1.82). Catalysed by malate dehydrogenase (NADP+): 126803292.
Step 3: (S)-Malate <=> Pyruvate + CO2. (S)-Malate + NADP+ <=> Pyruvate + CO2 + NADPH + H+ (R00216, EC 1.1.1.40). Catalysed by malate dehydrogenase (oxaloacetate-decarboxylating)(NADP+): 126784928.
Step 4: Pyruvate <=> Phosphoenolpyruvate. ATP + Pyruvate + Orthophosphate <=> AMP + Phosphoenolpyruvate + Diphosphate (R00206, EC 2.7.9.1). Catalysed by pyruvate, orthophosphate dikinase: 126791455.

[Further reactions]
* Pyruvate + Thiamin diphosphate => 2-(alpha-Hydroxyethyl)thiamine diphosphate. Pyruvate + Thiamin diphosphate <=> 2-(alpha-Hydroxyethyl)thiamine diphosphate + CO2 (R00014, EC 1.2.4.1). Catalysed by pyruvate dehydrogenase E1 component subunit alpha: 126802099; pyruvate dehydrogenase E1 component subunit beta: 126789108.
* 2-(alpha-Hydroxyethyl)thiamine diphosphate + Enzyme N6-(lipoyl)lysine <=> [Dihydrolipoyllysine-residue acetyltransferase] S-acetyldihydrolipoyllysine + Thiamin diphosphate (R03270, EC 1.2.4.1). Catalysed by pyruvate dehydrogenase E1 component subunit alpha: 126802099; pyruvate dehydrogenase E1 component subunit beta: 126789108.
* Oxaloacetate <=> (S)-Malate. (S)-Malate + NAD+ <=> Oxaloacetate + NADH + H+ (R00342, EC 1.1.1.37). Catalysed by malate dehydrogenase: 126782777, 126788183, 126794204.
* Phosphoenolpyruvate => Pyruvate. ATP + Pyruvate <=> ADP + Phosphoenolpyruvate (R00200, EC 2.7.1.40). Catalysed by pyruvate kinase: 126783018, 126787671, 126789363, 126790002, 126792583, 126793470, 126797727, 126803005, 126804006.
* Acetyl phosphate => Acetate. Acetyl phosphate + H2O <=> Acetate + Orthophosphate (R00317, EC 3.6.1.7). Catalysed by acylphosphatase: 126799703.
* Acetate <=> Acetyl adenylate. ATP + Acetate <=> Diphosphate + Acetyl adenylate (R00316, EC 6.2.1.1). Catalysed by acetyl-CoA synthetase: 126797494; acetate/butyrate---CoA ligase: 126790295.
* Acetyl adenylate <=> Acetyl-CoA. Acetyl adenylate + CoA <=> AMP + Acetyl-CoA (R00236, EC 6.2.1.1). Catalysed by acetyl-CoA synthetase: 126797494; acetate/butyrate---CoA ligase: 126790295.
* Acetyl-CoA => (S)-Malate. (S)-Malate + CoA <=> Acetyl-CoA + H2O + Glyoxylate (R00472, EC 2.3.3.9). Catalysed by malate synthase: 126794331.
* Acetyl-CoA => Malonyl-CoA. ATP + Acetyl-CoA + HCO3- <=> ADP + Orthophosphate + Malonyl-CoA (R00742, EC 6.4.1.2). Catalysed by acetyl-CoA carboxylase, biotin carboxylase subunit: 126790766; acetyl-CoA carboxylase carboxyl transferase subunit alpha: 126802380; acetyl-CoA carboxylase biotin carboxyl carrier protein: 126798436; acetyl-CoA carboxylase / biotin carboxylase 1: 126796384.
* Acetyl-CoA => alpha-Isopropylmalate. alpha-Isopropylmalate + CoA <=> Acetyl-CoA + 3-Methyl-2-oxobutanoic acid + H2O (R01213, EC 2.3.3.13). Catalysed by 2-isopropylmalate synthase: 126794285.
* Oxaloacetate <=> Phosphoenolpyruvate. ATP + Oxaloacetate <=> ADP + Phosphoenolpyruvate + CO2 (R00341, EC 4.1.1.49). Catalysed by phosphoenolpyruvate carboxykinase (ATP): 126799796.
* Phosphoenolpyruvate => Pyruvate. Nucleoside triphosphate + Pyruvate <=> NDP + Phosphoenolpyruvate (R02320, EC 2.7.1.40). Catalysed by pyruvate kinase: 126783018, 126787671, 126789363, 126790002, 126792583, 126793470, 126797727, 126803005, 126804006.
* (S)-Malate <=> Fumarate. (S)-Malate <=> Fumarate + H2O (R01082, EC 4.2.1.2). Catalysed by fumarate hydratase, class II: 126783225.
* (S)-Lactate <=> Pyruvate. (S)-Lactate + NAD+ <=> Pyruvate + NADH + H+ (R00703, EC 1.1.1.27). Catalysed by L-lactate dehydrogenase: 126793286.
* Ethanol <=> Acetaldehyde. Ethanol + NADP+ <=> Acetaldehyde + NADPH + H+ (R00746, EC 1.1.1.2). Catalysed by alcohol dehydrogenase (NADP+): 126790605, 126800422, 126801061.
* Acetaldehyde <=> Acetate. Acetaldehyde + NAD+ + H2O <=> Acetate + NADH + H+ (R00710, EC 1.2.1.3). Catalysed by aldehyde dehydrogenase (NAD+): 126783566, 126790303, 126794357, 126798733, 126800451, 126804985; aldehyde dehydrogenase family 7 member A1: 126804059.

[Modules complete in this genome]
* C4-dicarboxylic acid cycle, NADP - malic enzyme type (M00172)
* CAM (Crassulacean acid metabolism), light (M00169)
